phaeogem Hapterophycus canaliculatus MALE, a genome-scale metabolic model of Hapterophycus canaliculatus: subsystems with one or two reactions (part 14 of 23)

myo-inositol degradation I
1. myo-Inositol:NAD+ 2-oxidoreductase (MYO-INOSITOL-2-DEHYDROGENASE-RXN)
   myo-inositol + NAD+ ⇌ scyllo-inosose + NADH + H+  (cytosol)
   Genes: (H_canaliculatus_M_contigs443_1_1) or (H_canaliculatus_M_contigs1057_1_1 and H_canaliculatus_M_contigs37506_1_1 and H_canaliculatus_M_contigs6677_1_1) or (H_canaliculatus_M_contigs6677_1_1) or (H_canaliculatus_M_contigs49772_1_1 and H_canaliculatus_M_contigs31364_1_1) or (H_canaliculatus_M_contigs31364_1_1) or (H_canaliculatus_M_contigs15066_1_1 and H_canaliculatus_M_contigs29092_1_2)
2. 3-Oxopropanoate:NAD+ oxidoreductase (decarboxylating, (RXN-2902)
   3-oxopropanoate + CoA + NAD+ → acetyl-CoA + CO2 + NADH  (cytosol)
   Genes: (H_canaliculatus_M_contigs21609_1_1) or (H_canaliculatus_M_contigs28984_3_1 and H_canaliculatus_M_contigs35406_1_1 and H_canaliculatus_M_contigs71049_1_1 and H_canaliculatus_M_contigs28463_1_1) or (H_canaliculatus_M_contigs27814_1_1) or (H_canaliculatus_M_contigs35406_1_1 and H_canaliculatus_M_contigs28463_1_1) or (H_canaliculatus_M_contigs21609_1_1 and H_canaliculatus_M_contigs27814_1_1) or (H_canaliculatus_M_contigs71049_1_1) or (H_canaliculatus_M_contigs28463_1_1) or (H_canaliculatus_M_contigs35406_1_1) or (H_canaliculatus_M_contigs69969_1_1) or (H_canaliculatus_M_contigs45948_1_1) or (H_canaliculatus_M_contigs32668_1_1)

heparan sulfate degradation
1. 2-desoxy-D-glucoside-2-sulphamate sulphohydrolase (sulphamate sulphohydrolase) (N-SULFOGLUCOSAMINE-SULFOHYDROLASE-RXN)
   N-sulfo-D-glucosamine + H2O → D-glucosamine + sulfate  (cytosol)
   Genes: H_canaliculatus_M_contigs71397_1_1

heparin degradation
1. 2-desoxy-D-glucoside-2-sulphamate sulphohydrolase (sulphamate sulphohydrolase) (N-SULFOGLUCOSAMINE-SULFOHYDROLASE-RXN)
   N-sulfo-D-glucosamine + H2O → D-glucosamine + sulfate  (cytosol)
   Genes: H_canaliculatus_M_contigs71397_1_1
2. RXN-16483
   4-deoxy-2-O-sulfo-β-L-erythro-hex-4-enopyranuronosyl-(1,4)-D-N-sulfoglucosamine 6-O-sulfate + H2O → 4-deoxy-β-L-erythro-hex-4-enopyranuronosyl-(1,4)-D-N-sulfoglucosamine 6-O-sulfate + sulfate + H+  (cytosol)
   Genes: H_canaliculatus_M_contigs64577_1_1 and H_canaliculatus_M_contigs66596_1_1 and H_canaliculatus_M_contigs70856_1_1

NAD phosphorylation and dephosphorylation
1. ATP:NAD+ 2'-phosphotransferase (NAD-KIN-RXN)
   NAD+ + ATP → H+ + NADP+ + ADP  (cytosol)
   Genes: (H_canaliculatus_M_contigs604_2_1) or (H_canaliculatus_M_contigs37749_1_1) or (H_canaliculatus_M_contigs23100_1_1 and H_canaliculatus_M_contigs52056_1_1) or (H_canaliculatus_M_contigs11527_1_1) or (H_canaliculatus_M_contigs52056_1_1) or (H_canaliculatus_M_contigs27389_1_2 and H_canaliculatus_M_contigs16887_1_2) or (H_canaliculatus_M_contigs11527_1_1 and H_canaliculatus_M_contigs23100_1_1 and H_canaliculatus_M_contigs52056_1_1 and H_canaliculatus_M_contigs37749_1_1 and H_canaliculatus_M_contigs53643_1_1) or (H_canaliculatus_M_contigs27389_1_2) or (H_canaliculatus_M_contigs16887_1_2) or (H_canaliculatus_M_contigs23100_1_1) or (H_canaliculatus_M_contigs53643_1_1) or (H_canaliculatus_M_contigs21497_2_1 and H_canaliculatus_M_contigs9301_1_1) or (H_canaliculatus_M_contigs28695_1_1) or (H_canaliculatus_M_contigs6837_1_1) or (H_canaliculatus_M_contigs20674_1_1) or (H_canaliculatus_M_contigs6490_1_1) or (H_canaliculatus_M_contigs17200_1_1) or (H_canaliculatus_M_contigs27444_1_1)
2. TRANS-RXN0-277.cp (TRANS-RXN0-277)
   NADPH [cytosol] + NAD+ [cytosol] + H+ [cytosol] ⇌ NADP+ [cytosol] + NADH [cytosol] + H+ [extracellular]
   Genes: H_canaliculatus_M_contigs56328_1_1 and H_canaliculatus_M_contigs17419_1_1 and H_canaliculatus_M_contigs20281_1_1

PWY-8148
1. ATP:NAD+ 2'-phosphotransferase (NAD-KIN-RXN)
   NAD+ + ATP → H+ + NADP+ + ADP  (cytosol)
   Genes: (H_canaliculatus_M_contigs604_2_1) or (H_canaliculatus_M_contigs37749_1_1) or (H_canaliculatus_M_contigs23100_1_1 and H_canaliculatus_M_contigs52056_1_1) or (H_canaliculatus_M_contigs11527_1_1) or (H_canaliculatus_M_contigs52056_1_1) or (H_canaliculatus_M_contigs27389_1_2 and H_canaliculatus_M_contigs16887_1_2) or (H_canaliculatus_M_contigs11527_1_1 and H_canaliculatus_M_contigs23100_1_1 and H_canaliculatus_M_contigs52056_1_1 and H_canaliculatus_M_contigs37749_1_1 and H_canaliculatus_M_contigs53643_1_1) or (H_canaliculatus_M_contigs27389_1_2) or (H_canaliculatus_M_contigs16887_1_2) or (H_canaliculatus_M_contigs23100_1_1) or (H_canaliculatus_M_contigs53643_1_1) or (H_canaliculatus_M_contigs21497_2_1 and H_canaliculatus_M_contigs9301_1_1) or (H_canaliculatus_M_contigs28695_1_1) or (H_canaliculatus_M_contigs6837_1_1) or (H_canaliculatus_M_contigs20674_1_1) or (H_canaliculatus_M_contigs6490_1_1) or (H_canaliculatus_M_contigs17200_1_1) or (H_canaliculatus_M_contigs27444_1_1)

NAD phosphorylation and transhydrogenation
1. ATP:NAD+ 2'-phosphotransferase (NAD-KIN-RXN)
   NAD+ + ATP → H+ + NADP+ + ADP  (cytosol)
   Genes: (H_canaliculatus_M_contigs604_2_1) or (H_canaliculatus_M_contigs37749_1_1) or (H_canaliculatus_M_contigs23100_1_1 and H_canaliculatus_M_contigs52056_1_1) or (H_canaliculatus_M_contigs11527_1_1) or (H_canaliculatus_M_contigs52056_1_1) or (H_canaliculatus_M_contigs27389_1_2 and H_canaliculatus_M_contigs16887_1_2) or (H_canaliculatus_M_contigs11527_1_1 and H_canaliculatus_M_contigs23100_1_1 and H_canaliculatus_M_contigs52056_1_1 and H_canaliculatus_M_contigs37749_1_1 and H_canaliculatus_M_contigs53643_1_1) or (H_canaliculatus_M_contigs27389_1_2) or (H_canaliculatus_M_contigs16887_1_2) or (H_canaliculatus_M_contigs23100_1_1) or (H_canaliculatus_M_contigs53643_1_1) or (H_canaliculatus_M_contigs21497_2_1 and H_canaliculatus_M_contigs9301_1_1) or (H_canaliculatus_M_contigs28695_1_1) or (H_canaliculatus_M_contigs6837_1_1) or (H_canaliculatus_M_contigs20674_1_1) or (H_canaliculatus_M_contigs6490_1_1) or (H_canaliculatus_M_contigs17200_1_1) or (H_canaliculatus_M_contigs27444_1_1)
2. TRANS-RXN0-277.cp (TRANS-RXN0-277)
   NADPH [cytosol] + NAD+ [cytosol] + H+ [cytosol] ⇌ NADP+ [cytosol] + NADH [cytosol] + H+ [extracellular]
   Genes: H_canaliculatus_M_contigs56328_1_1 and H_canaliculatus_M_contigs17419_1_1 and H_canaliculatus_M_contigs20281_1_1

NADH to cytochrome bo oxidase electron transfer I
1. NADH dehydrogenase (ubiquinone) (NADH-DEHYDROG-A-RXN)
   NADH [cytosol] + a ubiquinone [cytosol] + 5 H+ [cytosol] ⇌ 4 H+ [extracellular] + NAD+ [cytosol] + a ubiquinol [cytosol]
   Genes: (H_canaliculatus_M_contigs9856_1_1) or (H_canaliculatus_M_contigs11787_1_1) or (H_canaliculatus_M_contigs32303_2_1) or (H_canaliculatus_M_contigs56758_1_1) or (H_canaliculatus_M_contigs70883_1_1 and H_canaliculatus_M_contigs47956_1_1) or (H_canaliculatus_M_contigs10630_2_1) or (H_canaliculatus_M_contigs43024_2_1) or (H_canaliculatus_M_contigs77287_1_1 and H_canaliculatus_M_contigs5093_1_1) or (H_canaliculatus_M_contigs212_3_1) or (H_canaliculatus_M_contigs26953_1_1) or (H_canaliculatus_M_contigs27526_1_1 and H_canaliculatus_M_contigs18182_2_1 and H_canaliculatus_M_contigs55538_1_1 and H_canaliculatus_M_contigs62047_1_1) or (H_canaliculatus_M_contigs551_4_3) or (H_canaliculatus_M_contigs98_1_1) or (H_canaliculatus_M_contigs7049_1_1) or (H_canaliculatus_M_contigs22091_2_1) or (H_canaliculatus_M_contigs38226_1_3 and H_canaliculatus_M_contigs27211_1_1) or (H_canaliculatus_M_contigs63654_1_1) or (H_canaliculatus_M_contigs15847_2_1) or (H_canaliculatus_M_contigs18432_3_1) or (H_canaliculatus_M_contigs10443_1_1) or (H_canaliculatus_M_contigs3267_1_1) or (H_canaliculatus_M_contigs2519_1_3) or (H_canaliculatus_M_contigs57402_1_1) or (H_canaliculatus_M_contigs17223_1_1) or (H_canaliculatus_M_contigs9769_1_1 and H_canaliculatus_M_contigs35034_1_1) or (H_canaliculatus_M_contigs9948_1_3) or (H_canaliculatus_M_contigs50611_1_1) or (H_canaliculatus_M_contigs13974_2_1) or (H_canaliculatus_M_contigs19507_1_1) or (H_canaliculatus_M_contigs17669_1_1) or (H_canaliculatus_M_contigs61517_1_1 and H_canaliculatus_M_contigs10788_1_1) or (H_canaliculatus_M_contigs3091_2_1) or (H_canaliculatus_M_contigs5093_1_1) or (H_canaliculatus_M_contigs3680_1_1 and H_canaliculatus_M_contigs16527_1_1) or (H_canaliculatus_M_contigs15847_2_1 and H_canaliculatus_M_contigs17223_1_1) or (H_canaliculatus_M_contigs22794_1_1) or (H_canaliculatus_M_contigs11808_2_1) or (H_canaliculatus_M_contigs44576_1_1) or (H_canaliculatus_M_contigs9769_1_1) or (H_canaliculatus_M_contigs7224_1_1) or (H_canaliculatus_M_contigs3100_2_1) or (H_canaliculatus_M_contigs6248_1_1) or (H_canaliculatus_M_contigs32303_2_1 and H_canaliculatus_M_contigs237_2_1) or (H_canaliculatus_M_contigs3680_1_1) or (H_canaliculatus_M_contigs16527_1_1) or (H_canaliculatus_M_contigs56758_1_1 and H_canaliculatus_M_contigs10630_1_1) or (H_canaliculatus_M_contigs13974_2_1 and H_canaliculatus_M_contigs61517_1_1 and H_canaliculatus_M_contigs10788_1_1) or (H_canaliculatus_M_contigs77287_1_1 and H_canaliculatus_M_contigs11787_1_1 and H_canaliculatus_M_contigs5093_1_1) or (H_canaliculatus_M_contigs32919_1_1 and H_canaliculatus_M_contigs44805_1_1 and H_canaliculatus_M_contigs6995_2_1 and H_canaliculatus_M_contigs3091_2_1 and H_canaliculatus_M_contigs51590_1_1) or (H_canaliculatus_M_contigs12460_1_1) or (H_canaliculatus_M_contigs38226_1_3 and H_canaliculatus_M_contigs17669_1_1 and H_canaliculatus_M_contigs27211_1_1) or (H_canaliculatus_M_contigs32713_1_1 and H_canaliculatus_M_contigs23145_1_1) or (H_canaliculatus_M_contigs27462_1_1 and H_canaliculatus_M_contigs6248_1_1) or (H_canaliculatus_M_contigs50611_1_1 and H_canaliculatus_M_contigs12150_3_1) or (H_canaliculatus_M_contigs42686_1_1) or (H_canaliculatus_M_contigs19507_1_1 and H_canaliculatus_M_contigs11669_1_1) or (H_canaliculatus_M_contigs27462_1_1) or (H_canaliculatus_M_contigs63654_1_1 and H_canaliculatus_M_contigs47956_2_1) or (H_canaliculatus_M_contigs1424_3_1) or (H_canaliculatus_M_contigs65839_1_1) or (H_canaliculatus_M_contigs25454_1_1) or (H_canaliculatus_M_contigs18221_1_2) or (H_canaliculatus_M_contigs27211_1_1) or (H_canaliculatus_M_contigs14103_1_2) or (H_canaliculatus_M_contigs2913_3_1) or (H_canaliculatus_M_contigs27526_1_1) or (H_canaliculatus_M_contigs15448_1_1) or (H_canaliculatus_M_contigs11669_1_1) or (H_canaliculatus_M_contigs66778_1_1) or (H_canaliculatus_M_contigs72594_1_1)

NADH to cytochrome bd oxidase electron transfer I
1. NADH dehydrogenase (ubiquinone) (NADH-DEHYDROG-A-RXN)
   NADH [cytosol] + a ubiquinone [cytosol] + 5 H+ [cytosol] ⇌ 4 H+ [extracellular] + NAD+ [cytosol] + a ubiquinol [cytosol]
   Genes: (H_canaliculatus_M_contigs9856_1_1) or (H_canaliculatus_M_contigs11787_1_1) or (H_canaliculatus_M_contigs32303_2_1) or (H_canaliculatus_M_contigs56758_1_1) or (H_canaliculatus_M_contigs70883_1_1 and H_canaliculatus_M_contigs47956_1_1) or (H_canaliculatus_M_contigs10630_2_1) or (H_canaliculatus_M_contigs43024_2_1) or (H_canaliculatus_M_contigs77287_1_1 and H_canaliculatus_M_contigs5093_1_1) or (H_canaliculatus_M_contigs212_3_1) or (H_canaliculatus_M_contigs26953_1_1) or (H_canaliculatus_M_contigs27526_1_1 and H_canaliculatus_M_contigs18182_2_1 and H_canaliculatus_M_contigs55538_1_1 and H_canaliculatus_M_contigs62047_1_1) or (H_canaliculatus_M_contigs551_4_3) or (H_canaliculatus_M_contigs98_1_1) or (H_canaliculatus_M_contigs7049_1_1) or (H_canaliculatus_M_contigs22091_2_1) or (H_canaliculatus_M_contigs38226_1_3 and H_canaliculatus_M_contigs27211_1_1) or (H_canaliculatus_M_contigs63654_1_1) or (H_canaliculatus_M_contigs15847_2_1) or (H_canaliculatus_M_contigs18432_3_1) or (H_canaliculatus_M_contigs10443_1_1) or (H_canaliculatus_M_contigs3267_1_1) or (H_canaliculatus_M_contigs2519_1_3) or (H_canaliculatus_M_contigs57402_1_1) or (H_canaliculatus_M_contigs17223_1_1) or (H_canaliculatus_M_contigs9769_1_1 and H_canaliculatus_M_contigs35034_1_1) or (H_canaliculatus_M_contigs9948_1_3) or (H_canaliculatus_M_contigs50611_1_1) or (H_canaliculatus_M_contigs13974_2_1) or (H_canaliculatus_M_contigs19507_1_1) or (H_canaliculatus_M_contigs17669_1_1) or (H_canaliculatus_M_contigs61517_1_1 and H_canaliculatus_M_contigs10788_1_1) or (H_canaliculatus_M_contigs3091_2_1) or (H_canaliculatus_M_contigs5093_1_1) or (H_canaliculatus_M_contigs3680_1_1 and H_canaliculatus_M_contigs16527_1_1) or (H_canaliculatus_M_contigs15847_2_1 and H_canaliculatus_M_contigs17223_1_1) or (H_canaliculatus_M_contigs22794_1_1) or (H_canaliculatus_M_contigs11808_2_1) or (H_canaliculatus_M_contigs44576_1_1) or (H_canaliculatus_M_contigs9769_1_1) or (H_canaliculatus_M_contigs7224_1_1) or (H_canaliculatus_M_contigs3100_2_1) or (H_canaliculatus_M_contigs6248_1_1) or (H_canaliculatus_M_contigs32303_2_1 and H_canaliculatus_M_contigs237_2_1) or (H_canaliculatus_M_contigs3680_1_1) or (H_canaliculatus_M_contigs16527_1_1) or (H_canaliculatus_M_contigs56758_1_1 and H_canaliculatus_M_contigs10630_1_1) or (H_canaliculatus_M_contigs13974_2_1 and H_canaliculatus_M_contigs61517_1_1 and H_canaliculatus_M_contigs10788_1_1) or (H_canaliculatus_M_contigs77287_1_1 and H_canaliculatus_M_contigs11787_1_1 and H_canaliculatus_M_contigs5093_1_1) or (H_canaliculatus_M_contigs32919_1_1 and H_canaliculatus_M_contigs44805_1_1 and H_canaliculatus_M_contigs6995_2_1 and H_canaliculatus_M_contigs3091_2_1 and H_canaliculatus_M_contigs51590_1_1) or (H_canaliculatus_M_contigs12460_1_1) or (H_canaliculatus_M_contigs38226_1_3 and H_canaliculatus_M_contigs17669_1_1 and H_canaliculatus_M_contigs27211_1_1) or (H_canaliculatus_M_contigs32713_1_1 and H_canaliculatus_M_contigs23145_1_1) or (H_canaliculatus_M_contigs27462_1_1 and H_canaliculatus_M_contigs6248_1_1) or (H_canaliculatus_M_contigs50611_1_1 and H_canaliculatus_M_contigs12150_3_1) or (H_canaliculatus_M_contigs42686_1_1) or (H_canaliculatus_M_contigs19507_1_1 and H_canaliculatus_M_contigs11669_1_1) or (H_canaliculatus_M_contigs27462_1_1) or (H_canaliculatus_M_contigs63654_1_1 and H_canaliculatus_M_contigs47956_2_1) or (H_canaliculatus_M_contigs1424_3_1) or (H_canaliculatus_M_contigs65839_1_1) or (H_canaliculatus_M_contigs25454_1_1) or (H_canaliculatus_M_contigs18221_1_2) or (H_canaliculatus_M_contigs27211_1_1) or (H_canaliculatus_M_contigs14103_1_2) or (H_canaliculatus_M_contigs2913_3_1) or (H_canaliculatus_M_contigs27526_1_1) or (H_canaliculatus_M_contigs15448_1_1) or (H_canaliculatus_M_contigs11669_1_1) or (H_canaliculatus_M_contigs66778_1_1) or (H_canaliculatus_M_contigs72594_1_1)

menaquinol-4 biosynthesis II
1. NADH dehydrogenase (quinone) (NADH-DEHYDROGENASE-QUINONE-RXN)
   NADH + menadione + H+ → NAD+ + menadiol  (cytosol)
   Genes: (H_canaliculatus_M_contigs9856_1_1) or (H_canaliculatus_M_contigs27526_1_1 and H_canaliculatus_M_contigs18182_2_1 and H_canaliculatus_M_contigs55538_1_1 and H_canaliculatus_M_contigs62047_1_1) or (H_canaliculatus_M_contigs6248_1_1) or (H_canaliculatus_M_contigs19507_1_1) or (H_canaliculatus_M_contigs18221_1_2) or (H_canaliculatus_M_contigs22091_2_1) or (H_canaliculatus_M_contigs26953_1_1) or (H_canaliculatus_M_contigs98_1_1) or (H_canaliculatus_M_contigs9948_1_3) or (H_canaliculatus_M_contigs7049_1_1) or (H_canaliculatus_M_contigs3680_1_1 and H_canaliculatus_M_contigs16527_1_1) or (H_canaliculatus_M_contigs27526_1_1)

N-acetylneuraminate and N-acetylmannosamine degradation I
1. ATP:N-acyl-D-mannosamine 6-phosphotransferase (NANK-RXN)
   N-Acetyl-D-mannosamine + ATP → H+ + N-acetyl-D-mannosamine 6-phosphate + ADP  (cytosol)
   Genes: H_canaliculatus_M_contigs11882_1_1

CMP-N-acetylneuraminate biosynthesis I (eukaryotes)
1. ATP:N-acyl-D-mannosamine 6-phosphotransferase (NANK-RXN)
   N-Acetyl-D-mannosamine + ATP → H+ + N-acetyl-D-mannosamine 6-phosphate + ADP  (cytosol)
   Genes: H_canaliculatus_M_contigs11882_1_1
2. RXN-9987
   UDP-N-acetyl-α-D-glucosamine + H2O → N-acetyl-α-D-mannosamine + UDP + H+  (cytosol)
   Genes: H_canaliculatus_M_contigs11882_1_1

aromatic polyketides biosynthesis
1. rxn01178 (NARINGENIN-CHALCONE-SYNTHASE-RXN)
   3 H+ + 3 malonyl-CoA + (E)-4-coumaroyl-CoA → naringenin chalcone + 3 CO2 + 4 CoA  (cytosol)
   Genes: (H_canaliculatus_M_contigs67153_1_1) or (H_canaliculatus_M_contigs59654_1_1 and H_canaliculatus_M_contigs3482_2_3 and H_canaliculatus_M_contigs77720_1_1) or (H_canaliculatus_M_contigs3482_2_3 and H_canaliculatus_M_contigs67153_1_1 and H_canaliculatus_M_contigs77720_1_1 and H_canaliculatus_M_contigs56651_1_1 and H_canaliculatus_M_contigs59654_1_1) or (H_canaliculatus_M_contigs56651_1_1 and H_canaliculatus_M_contigs77720_1_1 and H_canaliculatus_M_contigs3482_2_3 and H_canaliculatus_M_contigs59654_1_1) or (H_canaliculatus_M_contigs3482_2_3) or (H_canaliculatus_M_contigs56651_1_1)

aldoxime degradation
1. Nicotinamide amidohydrolase (NICOTINAMID-RXN)
   nicotinamide + H2O → ammonium + nicotinate  (cytosol)
   Genes: H_canaliculatus_M_contigs64423_2_1

nitrate reduction V (assimilatory)
1. NADPH:nitrate oxidoreductase (NITRATE-REDUCTASE-NADPH-RXN)
   H+ + nitrate + NADPH → nitrite + H2O + NADP+  (cytosol)
   Genes: (H_canaliculatus_M_contigs3616_3_1) or (H_canaliculatus_M_contigs12948_1_2) or (H_canaliculatus_M_contigs31159_1_1) or (H_canaliculatus_M_contigs19597_1_2) or (H_canaliculatus_M_contigs19597_1_2 and H_canaliculatus_M_contigs12948_1_2) or (H_canaliculatus_M_contigs19597_1_2 and H_canaliculatus_M_contigs12948_1_2 and H_canaliculatus_M_contigs33515_1_1) or (H_canaliculatus_M_contigs33515_1_1) or (H_canaliculatus_M_contigs7603_2_1) or (H_canaliculatus_M_contigs44998_1_1)
2. ammonium-hydroxide:NADP+ oxidoreductase (RXN0-6377)
   nitrite + 3 NAD(P)H + 5 H+ → 3 NAD(P)+ + 2 H2O + ammonium  (cytosol)
   Genes: (H_canaliculatus_M_contigs1479_4_3) or (H_canaliculatus_M_contigs16462_1_1) or (H_canaliculatus_M_contigs6441_1_5 and H_canaliculatus_M_contigs51652_1_1 and H_canaliculatus_M_contigs1479_4_3) or (H_canaliculatus_M_contigs7416_1_1 and H_canaliculatus_M_contigs36779_1_1) or (H_canaliculatus_M_contigs51652_1_1) or (H_canaliculatus_M_contigs7416_1_1) or (H_canaliculatus_M_contigs35069_1_1) or (H_canaliculatus_M_contigs2946_1_1) or (H_canaliculatus_M_contigs38442_1_1) or (H_canaliculatus_M_contigs48265_1_1) or (H_canaliculatus_M_contigs47049_1_1) or (H_canaliculatus_M_contigs44035_1_1) or (H_canaliculatus_M_contigs6441_1_5 and H_canaliculatus_M_contigs51652_1_1) or (H_canaliculatus_M_contigs16462_1_1 and H_canaliculatus_M_contigs48265_1_1) or (H_canaliculatus_M_contigs7416_1_1 and H_canaliculatus_M_contigs36779_1_1 and H_canaliculatus_M_contigs44035_1_1)

ammonia oxidation II (anaerobic)
1. nitrite reductase (NO-forming) (NITRITE-REDUCTASE-CYTOCHROME-RXN)
   nitrite + a reduced c-type cytochrome + 2 H+ → nitric oxide + H2O + an oxidized c-type cytochrome  (cytosol)
   Genes: (H_canaliculatus_M_contigs27232_1_1 and H_canaliculatus_M_contigs6410_3_1) or (H_canaliculatus_M_contigs31951_1_1) or (H_canaliculatus_M_contigs46715_1_1 and H_canaliculatus_M_contigs67208_1_1 and H_canaliculatus_M_contigs56110_1_1) or (H_canaliculatus_M_contigs17360_1_1) or (H_canaliculatus_M_contigs46715_1_1 and H_canaliculatus_M_contigs31951_1_1 and H_canaliculatus_M_contigs67208_1_1 and H_canaliculatus_M_contigs56110_1_1) or (H_canaliculatus_M_contigs14942_1_1 and H_canaliculatus_M_contigs12265_1_1) or (H_canaliculatus_M_contigs6410_3_1) or (H_canaliculatus_M_contigs27232_1_1) or (H_canaliculatus_M_contigs40698_1_1) or (H_canaliculatus_M_contigs60565_1_1) or (H_canaliculatus_M_contigs54393_1_1) or (H_canaliculatus_M_contigs50604_1_1)

nitrite-dependent anaerobic methane oxidation
1. nitrite reductase (NO-forming) (NITRITE-REDUCTASE-CYTOCHROME-RXN)
   nitrite + a reduced c-type cytochrome + 2 H+ → nitric oxide + H2O + an oxidized c-type cytochrome  (cytosol)
   Genes: (H_canaliculatus_M_contigs27232_1_1 and H_canaliculatus_M_contigs6410_3_1) or (H_canaliculatus_M_contigs31951_1_1) or (H_canaliculatus_M_contigs46715_1_1 and H_canaliculatus_M_contigs67208_1_1 and H_canaliculatus_M_contigs56110_1_1) or (H_canaliculatus_M_contigs17360_1_1) or (H_canaliculatus_M_contigs46715_1_1 and H_canaliculatus_M_contigs31951_1_1 and H_canaliculatus_M_contigs67208_1_1 and H_canaliculatus_M_contigs56110_1_1) or (H_canaliculatus_M_contigs14942_1_1 and H_canaliculatus_M_contigs12265_1_1) or (H_canaliculatus_M_contigs6410_3_1) or (H_canaliculatus_M_contigs27232_1_1) or (H_canaliculatus_M_contigs40698_1_1) or (H_canaliculatus_M_contigs60565_1_1) or (H_canaliculatus_M_contigs54393_1_1) or (H_canaliculatus_M_contigs50604_1_1)

nitrate reduction VII (denitrification)
1. nitrite reductase (NO-forming) (NITRITE-REDUCTASE-CYTOCHROME-RXN)
   nitrite + a reduced c-type cytochrome + 2 H+ → nitric oxide + H2O + an oxidized c-type cytochrome  (cytosol)
   Genes: (H_canaliculatus_M_contigs27232_1_1 and H_canaliculatus_M_contigs6410_3_1) or (H_canaliculatus_M_contigs31951_1_1) or (H_canaliculatus_M_contigs46715_1_1 and H_canaliculatus_M_contigs67208_1_1 and H_canaliculatus_M_contigs56110_1_1) or (H_canaliculatus_M_contigs17360_1_1) or (H_canaliculatus_M_contigs46715_1_1 and H_canaliculatus_M_contigs31951_1_1 and H_canaliculatus_M_contigs67208_1_1 and H_canaliculatus_M_contigs56110_1_1) or (H_canaliculatus_M_contigs14942_1_1 and H_canaliculatus_M_contigs12265_1_1) or (H_canaliculatus_M_contigs6410_3_1) or (H_canaliculatus_M_contigs27232_1_1) or (H_canaliculatus_M_contigs40698_1_1) or (H_canaliculatus_M_contigs60565_1_1) or (H_canaliculatus_M_contigs54393_1_1) or (H_canaliculatus_M_contigs50604_1_1)

nitrifier denitrification
1. nitrite reductase (NO-forming) (NITRITE-REDUCTASE-CYTOCHROME-RXN)
   nitrite + a reduced c-type cytochrome + 2 H+ → nitric oxide + H2O + an oxidized c-type cytochrome  (cytosol)
   Genes: (H_canaliculatus_M_contigs27232_1_1 and H_canaliculatus_M_contigs6410_3_1) or (H_canaliculatus_M_contigs31951_1_1) or (H_canaliculatus_M_contigs46715_1_1 and H_canaliculatus_M_contigs67208_1_1 and H_canaliculatus_M_contigs56110_1_1) or (H_canaliculatus_M_contigs17360_1_1) or (H_canaliculatus_M_contigs46715_1_1 and H_canaliculatus_M_contigs31951_1_1 and H_canaliculatus_M_contigs67208_1_1 and H_canaliculatus_M_contigs56110_1_1) or (H_canaliculatus_M_contigs14942_1_1 and H_canaliculatus_M_contigs12265_1_1) or (H_canaliculatus_M_contigs6410_3_1) or (H_canaliculatus_M_contigs27232_1_1) or (H_canaliculatus_M_contigs40698_1_1) or (H_canaliculatus_M_contigs60565_1_1) or (H_canaliculatus_M_contigs54393_1_1) or (H_canaliculatus_M_contigs50604_1_1)

hydroxymethylpyrimidine salvage
1. ATP:4-amino-5-hydroxymethyl-2-methylpyrimidine 5-phosphotransferase (OHMETPYRKIN-RXN)
   ATP + 4-amino-2-methyl-5-pyrimidinemethanol → H+ + ADP + 4-amino-2-methyl-5-(phosphooxymethyl)pyrimidine  (cytosol)
   Genes: (H_canaliculatus_M_contigs29993_2_1 and H_canaliculatus_M_contigs3730_1_1) or (H_canaliculatus_M_contigs1307_1_1) or (H_canaliculatus_M_contigs3730_1_1)
2. ATP:4-amino-2-methyl-5-phosphomethylpyrimidine phosphotransferase (PYRIMSYN3-RXN)
   4-amino-2-methyl-5-(phosphooxymethyl)pyrimidine + ATP → 4-amino-2-methyl-5-(diphosphooxymethyl)pyrimidine + ADP  (cytosol)
   Genes: (H_canaliculatus_M_contigs29993_2_1 and H_canaliculatus_M_contigs3730_1_1) or (H_canaliculatus_M_contigs1307_1_1) or (H_canaliculatus_M_contigs3730_1_1)

L-citrulline degradation
1. Carbamoyl-phosphate:L-ornithine carbamoyltransferase (ORNCARBAMTRANSFER-RXN)
   L-ornithine + carbamoyl phosphate ⇌ H+ + L-citrulline + phosphate  (cytosol)
   Genes: (H_canaliculatus_M_contigs51269_1_1 and H_canaliculatus_M_contigs67599_1_1 and H_canaliculatus_M_contigs33157_2_1) or (H_canaliculatus_M_contigs51269_1_1 and H_canaliculatus_M_contigs67599_1_1 and H_canaliculatus_M_contigs60927_1_1 and H_canaliculatus_M_contigs33157_2_1) or (H_canaliculatus_M_contigs37213_1_1 and H_canaliculatus_M_contigs12537_1_1) or (H_canaliculatus_M_contigs37213_1_1) or (H_canaliculatus_M_contigs33157_2_1) or (H_canaliculatus_M_contigs60927_1_1) or (H_canaliculatus_M_contigs51269_1_1 and H_canaliculatus_M_contigs33157_2_1) or (H_canaliculatus_M_contigs67599_1_1)
2. cyanase (RXN0-5222)
   carbamate + 2 H+ → CO2 + ammonium  (cytosol)

L-ornithine degradation II (Stickland reaction)
1. Carbamoyl-phosphate:L-ornithine carbamoyltransferase (ORNCARBAMTRANSFER-RXN)
   L-ornithine + carbamoyl phosphate ⇌ H+ + L-citrulline + phosphate  (cytosol)
   Genes: (H_canaliculatus_M_contigs51269_1_1 and H_canaliculatus_M_contigs67599_1_1 and H_canaliculatus_M_contigs33157_2_1) or (H_canaliculatus_M_contigs51269_1_1 and H_canaliculatus_M_contigs67599_1_1 and H_canaliculatus_M_contigs60927_1_1 and H_canaliculatus_M_contigs33157_2_1) or (H_canaliculatus_M_contigs37213_1_1 and H_canaliculatus_M_contigs12537_1_1) or (H_canaliculatus_M_contigs37213_1_1) or (H_canaliculatus_M_contigs33157_2_1) or (H_canaliculatus_M_contigs60927_1_1) or (H_canaliculatus_M_contigs51269_1_1 and H_canaliculatus_M_contigs33157_2_1) or (H_canaliculatus_M_contigs67599_1_1)

superpathway of ornithine degradation
1. L-Ornithine carboxy-lyase (ORNDECARBOX-RXN)
   H+ + L-ornithine → CO2 + putrescine  (cytosol)
   Genes: (H_canaliculatus_M_contigs22733_1_1) or (H_canaliculatus_M_contigs7269_1_1) or (H_canaliculatus_M_contigs594_2_1) or (H_canaliculatus_M_contigs35960_1_1 and H_canaliculatus_M_contigs51118_2_1) or (H_canaliculatus_M_contigs842_1_3) or (H_canaliculatus_M_contigs842_1_3 and H_canaliculatus_M_contigs594_2_1) or (H_canaliculatus_M_contigs55389_1_1) or (H_canaliculatus_M_contigs7269_1_1 and H_canaliculatus_M_contigs22733_1_1)
2. rxn05118 (RXN-6423)
   4-aminobutanal ⇌ 1-pyrroline + H2O  (cytosol)

L-ornithine degradation I (L-proline biosynthesis)
1. L-Ornithine ammonia-lyase(cyclizing) (ORNITHINE-CYCLODEAMINASE-RXN)
   L-ornithine → L-proline + ammonium  (cytosol)
   Genes: (H_canaliculatus_M_contigs149_1_1 and H_canaliculatus_M_contigs42030_1_1) or (H_canaliculatus_M_contigs25156_2_1 and H_canaliculatus_M_contigs40492_1_1) or (H_canaliculatus_M_contigs42030_1_1) or (H_canaliculatus_M_contigs149_1_1)

L-proline biosynthesis II (from arginine)
1. L-Ornithine ammonia-lyase(cyclizing) (ORNITHINE-CYCLODEAMINASE-RXN)
   L-ornithine → L-proline + ammonium  (cytosol)
   Genes: (H_canaliculatus_M_contigs149_1_1 and H_canaliculatus_M_contigs42030_1_1) or (H_canaliculatus_M_contigs25156_2_1 and H_canaliculatus_M_contigs40492_1_1) or (H_canaliculatus_M_contigs42030_1_1) or (H_canaliculatus_M_contigs149_1_1)

chloramphenicol biosynthesis
1. chorismate:L-glutamine aminotransferase (PABASYN-RXN)
   chorismate + L-glutamine → 4-amino-4-deoxychorismate + L-glutamate  (cytosol)
   Genes: (H_canaliculatus_M_contigs24294_1_2 and H_canaliculatus_M_contigs10619_1_1) or (H_canaliculatus_M_contigs10619_1_1) or (H_canaliculatus_M_contigs24294_1_2) or (H_canaliculatus_M_contigs6027_2_2 and H_canaliculatus_M_contigs24294_1_2 and H_canaliculatus_M_contigs10619_1_1)

phosphopantothenate biosynthesis II
1. ATP:pantothenate 4'-phosphotransferase (PANTOTHENATE-KIN-RXN)
   (R)-pantothenate + ATP → H+ + (R)-4'-phosphopantothenate + ADP  (cytosol)
   Genes: (H_canaliculatus_M_contigs67974_1_1) or (H_canaliculatus_M_contigs1675_1_1) or (H_canaliculatus_M_contigs31295_1_1 and H_canaliculatus_M_contigs1675_1_1) or (H_canaliculatus_M_contigs31295_1_1) or (H_canaliculatus_M_contigs58998_1_1 and H_canaliculatus_M_contigs67974_1_1) or (H_canaliculatus_M_contigs58998_1_1)

superpathway of coenzyme A biosynthesis III (mammals)
1. ATP:pantothenate 4'-phosphotransferase (PANTOTHENATE-KIN-RXN)
   (R)-pantothenate + ATP → H+ + (R)-4'-phosphopantothenate + ADP  (cytosol)
   Genes: (H_canaliculatus_M_contigs67974_1_1) or (H_canaliculatus_M_contigs1675_1_1) or (H_canaliculatus_M_contigs31295_1_1 and H_canaliculatus_M_contigs1675_1_1) or (H_canaliculatus_M_contigs31295_1_1) or (H_canaliculatus_M_contigs58998_1_1 and H_canaliculatus_M_contigs67974_1_1) or (H_canaliculatus_M_contigs58998_1_1)

CO2 fixation into oxaloacetate (anaplerotic)
1. PEP carboxylase (PEPCARBOX-RXN)
   phosphoenolpyruvate + hydrogencarbonate → phosphate + oxaloacetate  (cytosol)
   Genes: (H_canaliculatus_M_contigs16692_2_1) or (H_canaliculatus_M_contigs23614_2_1) or (H_canaliculatus_M_contigs13825_1_1) or (H_canaliculatus_M_contigs33986_1_1) or (H_canaliculatus_M_contigs42396_1_1) or (H_canaliculatus_M_contigs8115_1_2) or (H_canaliculatus_M_contigs8115_1_2 and H_canaliculatus_M_contigs42396_1_1) or (H_canaliculatus_M_contigs13825_1_1 and H_canaliculatus_M_contigs7586_1_1) or (H_canaliculatus_M_contigs23614_2_1 and H_canaliculatus_M_contigs8115_1_2 and H_canaliculatus_M_contigs23614_3_1 and H_canaliculatus_M_contigs60214_1_1 and H_canaliculatus_M_contigs61222_1_1 and H_canaliculatus_M_contigs42396_1_1 and H_canaliculatus_M_contigs33986_1_1) or (H_canaliculatus_M_contigs23614_3_1) or (H_canaliculatus_M_contigs61222_1_1) or (H_canaliculatus_M_contigs44466_1_1) or (H_canaliculatus_M_contigs23614_2_1 and H_canaliculatus_M_contigs23614_3_1 and H_canaliculatus_M_contigs60214_1_1 and H_canaliculatus_M_contigs61222_1_1 and H_canaliculatus_M_contigs33986_1_1) or (H_canaliculatus_M_contigs7586_1_1) or (H_canaliculatus_M_contigs11755_1_1)
2. Carbonic acid hydro-lyase (RXN0-5224)
   hydrogencarbonate + H+ ⇌ CO2 + H2O  (cytosol)
   Genes: (H_canaliculatus_M_contigs12920_1_1 and H_canaliculatus_M_contigs18333_2_1 and H_canaliculatus_M_contigs16439_1_1) or (H_canaliculatus_M_contigs2526_1_1) or (H_canaliculatus_M_contigs40439_1_1) or (H_canaliculatus_M_contigs6124_1_2) or (H_canaliculatus_M_contigs35473_1_1) or (H_canaliculatus_M_contigs5138_1_1) or (H_canaliculatus_M_contigs33851_1_1) or (H_canaliculatus_M_contigs12920_1_1 and H_canaliculatus_M_contigs35473_1_1 and H_canaliculatus_M_contigs16439_1_1 and H_canaliculatus_M_contigs18333_2_1) or (H_canaliculatus_M_contigs12920_1_1 and H_canaliculatus_M_contigs16439_1_1) or (H_canaliculatus_M_contigs33851_1_1 and H_canaliculatus_M_contigs2526_1_1) or (H_canaliculatus_M_contigs16439_1_1) or (H_canaliculatus_M_contigs12920_1_1) or (H_canaliculatus_M_contigs45981_1_1)

Methanobacterium thermoautotrophicum biosynthetic metabolism
1. PEP carboxylase (PEPCARBOX-RXN)
   phosphoenolpyruvate + hydrogencarbonate → phosphate + oxaloacetate  (cytosol)
   Genes: (H_canaliculatus_M_contigs16692_2_1) or (H_canaliculatus_M_contigs23614_2_1) or (H_canaliculatus_M_contigs13825_1_1) or (H_canaliculatus_M_contigs33986_1_1) or (H_canaliculatus_M_contigs42396_1_1) or (H_canaliculatus_M_contigs8115_1_2) or (H_canaliculatus_M_contigs8115_1_2 and H_canaliculatus_M_contigs42396_1_1) or (H_canaliculatus_M_contigs13825_1_1 and H_canaliculatus_M_contigs7586_1_1) or (H_canaliculatus_M_contigs23614_2_1 and H_canaliculatus_M_contigs8115_1_2 and H_canaliculatus_M_contigs23614_3_1 and H_canaliculatus_M_contigs60214_1_1 and H_canaliculatus_M_contigs61222_1_1 and H_canaliculatus_M_contigs42396_1_1 and H_canaliculatus_M_contigs33986_1_1) or (H_canaliculatus_M_contigs23614_3_1) or (H_canaliculatus_M_contigs61222_1_1) or (H_canaliculatus_M_contigs44466_1_1) or (H_canaliculatus_M_contigs23614_2_1 and H_canaliculatus_M_contigs23614_3_1 and H_canaliculatus_M_contigs60214_1_1 and H_canaliculatus_M_contigs61222_1_1 and H_canaliculatus_M_contigs33986_1_1) or (H_canaliculatus_M_contigs7586_1_1) or (H_canaliculatus_M_contigs11755_1_1)
2. Pyruvate:carbon-dioxide ligase (ADP-forming) (PYRUVATE-CARBOXYLASE-RXN)
   pyruvate + hydrogencarbonate + ATP → H+ + oxaloacetate + ADP + phosphate  (cytosol)
   Genes: (H_canaliculatus_M_contigs21736_1_1 and H_canaliculatus_M_contigs38897_1_1 and H_canaliculatus_M_contigs51949_1_1) or (H_canaliculatus_M_contigs59092_1_1) or (H_canaliculatus_M_contigs21736_1_1 and H_canaliculatus_M_contigs51949_1_1) or (H_canaliculatus_M_contigs13219_1_1) or (H_canaliculatus_M_contigs23211_1_1 and H_canaliculatus_M_contigs46912_1_1) or (H_canaliculatus_M_contigs12795_1_1) or (H_canaliculatus_M_contigs38897_1_1 and H_canaliculatus_M_contigs51949_1_1 and H_canaliculatus_M_contigs21736_1_1 and H_canaliculatus_M_contigs46912_1_1 and H_canaliculatus_M_contigs23211_1_1) or (H_canaliculatus_M_contigs46912_1_1) or (H_canaliculatus_M_contigs53369_1_1) or (H_canaliculatus_M_contigs33032_1_1 and H_canaliculatus_M_contigs38192_1_1 and H_canaliculatus_M_contigs48212_1_1 and H_canaliculatus_M_contigs16180_1_1 and H_canaliculatus_M_contigs39394_1_1)

sucrose biosynthesis III
1. beta-D-Glucose 6-phosphate ketol-isomerase (PGLUCISOM-RXN)
   α-D-glucose 6-phosphate ⇌ β-D-fructofuranose 6-phosphate  (cytosol)
   Genes: (H_canaliculatus_M_contigs1734_1_1) or (H_canaliculatus_M_contigs18625_1_1) or (H_canaliculatus_M_contigs27134_1_1) or (H_canaliculatus_M_contigs56431_1_1 and H_canaliculatus_M_contigs65713_1_1 and H_canaliculatus_M_contigs34384_1_1 and H_canaliculatus_M_contigs47020_1_1 and H_canaliculatus_M_contigs67640_1_1 and H_canaliculatus_M_contigs43404_1_1) or (H_canaliculatus_M_contigs35519_1_1) or (H_canaliculatus_M_contigs47020_1_1 and H_canaliculatus_M_contigs43404_1_1 and H_canaliculatus_M_contigs56431_1_1) or (H_canaliculatus_M_contigs68614_1_1) or (H_canaliculatus_M_contigs69705_1_1 and H_canaliculatus_M_contigs47393_1_1 and H_canaliculatus_M_contigs27134_1_1) or (H_canaliculatus_M_contigs35519_1_1 and H_canaliculatus_M_contigs68614_1_1) or (H_canaliculatus_M_contigs56431_1_1 and H_canaliculatus_M_contigs65713_1_1 and H_canaliculatus_M_contigs34384_1_1 and H_canaliculatus_M_contigs47020_1_1 and H_canaliculatus_M_contigs67640_1_1 and H_canaliculatus_M_contigs35519_1_1 and H_canaliculatus_M_contigs43404_1_1 and H_canaliculatus_M_contigs68614_1_1) or (H_canaliculatus_M_contigs34384_1_1) or (H_canaliculatus_M_contigs47393_1_1) or (H_canaliculatus_M_contigs69705_1_1) or (H_canaliculatus_M_contigs43404_1_1) or (H_canaliculatus_M_contigs65713_1_1) or (H_canaliculatus_M_contigs47020_1_1 and H_canaliculatus_M_contigs56431_1_1) or (H_canaliculatus_M_contigs69705_1_1 and H_canaliculatus_M_contigs47393_1_1)

D-sorbitol biosynthesis I
1. beta-D-Glucose 6-phosphate ketol-isomerase (PGLUCISOM-RXN)
   α-D-glucose 6-phosphate ⇌ β-D-fructofuranose 6-phosphate  (cytosol)
   Genes: (H_canaliculatus_M_contigs1734_1_1) or (H_canaliculatus_M_contigs18625_1_1) or (H_canaliculatus_M_contigs27134_1_1) or (H_canaliculatus_M_contigs56431_1_1 and H_canaliculatus_M_contigs65713_1_1 and H_canaliculatus_M_contigs34384_1_1 and H_canaliculatus_M_contigs47020_1_1 and H_canaliculatus_M_contigs67640_1_1 and H_canaliculatus_M_contigs43404_1_1) or (H_canaliculatus_M_contigs35519_1_1) or (H_canaliculatus_M_contigs47020_1_1 and H_canaliculatus_M_contigs43404_1_1 and H_canaliculatus_M_contigs56431_1_1) or (H_canaliculatus_M_contigs68614_1_1) or (H_canaliculatus_M_contigs69705_1_1 and H_canaliculatus_M_contigs47393_1_1 and H_canaliculatus_M_contigs27134_1_1) or (H_canaliculatus_M_contigs35519_1_1 and H_canaliculatus_M_contigs68614_1_1) or (H_canaliculatus_M_contigs56431_1_1 and H_canaliculatus_M_contigs65713_1_1 and H_canaliculatus_M_contigs34384_1_1 and H_canaliculatus_M_contigs47020_1_1 and H_canaliculatus_M_contigs67640_1_1 and H_canaliculatus_M_contigs35519_1_1 and H_canaliculatus_M_contigs43404_1_1 and H_canaliculatus_M_contigs68614_1_1) or (H_canaliculatus_M_contigs34384_1_1) or (H_canaliculatus_M_contigs47393_1_1) or (H_canaliculatus_M_contigs69705_1_1) or (H_canaliculatus_M_contigs43404_1_1) or (H_canaliculatus_M_contigs65713_1_1) or (H_canaliculatus_M_contigs47020_1_1 and H_canaliculatus_M_contigs56431_1_1) or (H_canaliculatus_M_contigs69705_1_1 and H_canaliculatus_M_contigs47393_1_1)

L-cysteine biosynthesis IX (Trichomonas vaginalis)
1. 3-Phospho-D-glycerate:NAD+ 2-oxidoreductase (PGLYCDEHYDROG-RXN)
   3-phospho-D-glycerate + NAD+ ⇌ H+ + 3-phosphooxypyruvate + NADH  (cytosol)
   Genes: (H_canaliculatus_M_contigs3728_1_1 and H_canaliculatus_M_contigs43856_1_1) or (H_canaliculatus_M_contigs346_1_1) or (H_canaliculatus_M_contigs2123_2_1) or (H_canaliculatus_M_contigs62331_1_1) or (H_canaliculatus_M_contigs63891_1_1 and H_canaliculatus_M_contigs48316_1_1) or (H_canaliculatus_M_contigs21934_2_1 and H_canaliculatus_M_contigs63667_1_1 and H_canaliculatus_M_contigs65879_2_1 and H_canaliculatus_M_contigs54189_1_1 and H_canaliculatus_M_contigs21934_1_1 and H_canaliculatus_M_contigs25999_1_1 and H_canaliculatus_M_contigs33056_1_1) or (H_canaliculatus_M_contigs21934_1_1) or (H_canaliculatus_M_contigs16145_1_1) or (H_canaliculatus_M_contigs21934_2_1) or (H_canaliculatus_M_contigs25999_1_1) or (H_canaliculatus_M_contigs3728_1_1) or (H_canaliculatus_M_contigs16145_1_1 and H_canaliculatus_M_contigs3728_1_1 and H_canaliculatus_M_contigs43856_1_1) or (H_canaliculatus_M_contigs63891_1_1 and H_canaliculatus_M_contigs62331_1_1 and H_canaliculatus_M_contigs48316_1_1 and H_canaliculatus_M_contigs63060_1_1) or (H_canaliculatus_M_contigs63891_1_1) or (H_canaliculatus_M_contigs63667_1_1) or (H_canaliculatus_M_contigs63060_1_1 and H_canaliculatus_M_contigs62331_1_1) or (H_canaliculatus_M_contigs33056_1_1) or (H_canaliculatus_M_contigs21934_2_1 and H_canaliculatus_M_contigs21934_1_1) or (H_canaliculatus_M_contigs65879_2_1)
2. 3-Phosphoserine:2-oxoglutarate aminotransferase (PSERTRANSAM-RXN)
   O-phospho-L-serine + 2-oxoglutarate ⇌ L-glutamate + 3-phosphooxypyruvate  (cytosol)
   Genes: (H_canaliculatus_M_contigs25999_1_1) or (H_canaliculatus_M_contigs63891_1_1 and H_canaliculatus_M_contigs48316_1_1) or (H_canaliculatus_M_contigs62331_1_1) or (H_canaliculatus_M_contigs16351_2_1) or (H_canaliculatus_M_contigs2123_2_1) or (H_canaliculatus_M_contigs16351_2_1 and H_canaliculatus_M_contigs44264_1_1) or (H_canaliculatus_M_contigs63891_1_1 and H_canaliculatus_M_contigs62331_1_1 and H_canaliculatus_M_contigs48316_1_1 and H_canaliculatus_M_contigs63060_1_1) or (H_canaliculatus_M_contigs21934_1_1) or (H_canaliculatus_M_contigs21934_2_1) or (H_canaliculatus_M_contigs63891_1_1) or (H_canaliculatus_M_contigs63667_1_1) or (H_canaliculatus_M_contigs63060_1_1 and H_canaliculatus_M_contigs62331_1_1) or (H_canaliculatus_M_contigs33056_1_1) or (H_canaliculatus_M_contigs54189_1_1)